Pyridoxine 5'-phosphate biosynthesis in Moraxella catarrhalis

Class: Cofactor biosynthesis. Proteins placed by automatic annotation (unreviewed entries).

Sub-pathway: pyridoxine 5'-phosphate from D-erythrose 4-phosphate
Step 2 of 5: 4-phosphoerythronate dehydrogenase (EC 1.1.1.290). Genes: pdxB (AO384_0932, A0A198UJX3)
  4-phospho-D-erythronate + NAD(+) = (R)-3-hydroxy-2-oxo-4-phosphooxybutanoate + NADH + H(+) [RHEA:18829]
Step 3 of 5: phosphoserine transaminase (EC 2.6.1.52). Genes: serC (AO384_1607, A0A198UG69)
  4-(phosphooxy)-L-threonine + 2-oxoglutarate = (R)-3-hydroxy-2-oxo-4-phosphooxybutanoate + L-glutamate [RHEA:16573]
  O-phospho-L-serine + 2-oxoglutarate = 3-phosphooxypyruvate + L-glutamate [RHEA:14329]
Step 5 of 5: pyridoxine 5'-phosphate synthase (EC 2.6.99.2). Genes: pdxJ (AO384_0177, A0A198UNM5), pdxJ (EJK53_2016, A0A3A9SA83)
  3-amino-2-oxopropyl phosphate + 1-deoxy-D-xylulose 5-phosphate = pyridoxine 5'-phosphate + phosphate + 2 H2O + H(+) [RHEA:15265]
